One subsystem of EMBL GEMs Kordia algicida OT 1, a genome-scale metabolic model of Kordia algicida OT 1: 4 reactions and 3 genes.
The model file names no subsystems; reactions are grouped by the subsystem or pathway that their identifiers have in BiGG, VMH, KEGG or MetaCyc, so a group may be only a fragment of its pathway.

- 2,3-Dihydrodipicolinate + H+ + Nicotinamide adenine dinucleotide - reduced <=> Nicotinamide adenine dinucleotide + 2,3,4,5-Tetrahydrodipicolinate in the cytosol. Dihydrodipicolinate reductase (NADH) reversible (EC 1.3.1.26), encoded by WP_007094609.1.
- Acetyl-CoA + H2O + 2,3,4,5-Tetrahydrodipicolinate => Coenzyme A + N-Acetyl-L-2-amino-6-oxopimelate in the cytosol. L-2,3,4,5-tetrahydrodipicolinate N2-acetyltransferase (EC 2.3.1.89), encoded by WP_007096018.1.
- L-Glutamate + N-Acetyl-L-2-amino-6-oxopimelate <=> 2-Oxoglutarate + N6-Acetyl-LL-2,6-diaminoheptanedioate in the cytosol. E N-acetyl-L,L-diaminopimelate aminotransferase (EC 2.6.1.-), encoded by WP_007094639.1.
- H2O + N6-Acetyl-LL-2,6-diaminoheptanedioate <=> LL-2,6-Diaminoheptanedioate + Acetate in the cytosol. N-acetyl-L,L-diaminopimelate deacetylase (EC 3.5.1.47), no gene assigned.

Subsystem: Lysine biosynthesis